Organism: Chenopodium quinoa
Source: MapMan bin assignment (PLAZA 5.0)

Genes assigned to this bin (2):
- AUR62028441
- LOC110704019 (photosystem II repair protein PSB27-H1, chloroplastic-like)

MapMan bin: Photosynthesis > photophosphorylation > photosystem II > assembly > regulatory protein (Psb27)
Identifier: 1.1.1.3.8
Parent bin: Photosynthesis > photophosphorylation > photosystem II > assembly
